IMP biosynthesis via de novo pathway in Gonium pectorale

Class: Purine metabolism. Proteins placed by automatic annotation (unreviewed entries).

Sub-pathway: 5-amino-1-(5-phospho-D-ribosyl)imidazole from N(2)-formyl-N(1)-(5-phospho-D-ribosyl)glycinamide
Step 2 of 2: phosphoribosylformylglycinamidine cyclo-ligase (EC 6.3.3.1). Genes: GPECTOR_32g427 (A0A150GE07)
  2-formamido-N(1)-(5-O-phospho-beta-D-ribosyl)acetamidine + ATP = 5-amino-1-(5-phospho-beta-D-ribosyl)imidazole + ADP + phosphate + H(+) [RHEA:23032]

Sub-pathway: 5-amino-1-(5-phospho-D-ribosyl)imidazole-4-carboxylate from 5-amino-1-(5-phospho-D-ribosyl)imidazole (carboxylase route)
Step 1 of 1: phosphoribosylaminoimidazole carboxylase (EC 4.1.1.21). Genes: GPECTOR_2g1408 (A0A150H124)
  5-amino-1-(5-phospho-D-ribosyl)imidazole-4-carboxylate + H(+) = 5-amino-1-(5-phospho-beta-D-ribosyl)imidazole + CO2 [RHEA:10792]

Sub-pathway: 5-amino-1-(5-phospho-D-ribosyl)imidazole-4-carboxamide from 5-amino-1-(5-phospho-D-ribosyl)imidazole-4-carboxylate
Step 1 of 2: phosphoribosylaminoimidazolesuccinocarboxamide synthase (EC 6.3.2.6). Genes: GPECTOR_64g125 (A0A150G485)
  5-amino-1-(5-phospho-D-ribosyl)imidazole-4-carboxylate + L-aspartate + ATP = (2S)-2-[5-amino-1-(5-phospho-beta-D-ribosyl)imidazole-4-carboxamido]succinate + ADP + phosphate + 2 H(+) [RHEA:22628]
Step 2 of 2: adenylosuccinate lyase (EC 4.3.2.2). Genes: GPECTOR_13g718 (A0A150GN62)
  (2S)-2-[5-amino-1-(5-phospho-beta-D-ribosyl)imidazole-4-carboxamido]succinate = 5-amino-1-(5-phospho-beta-D-ribosyl)imidazole-4-carboxamide + fumarate [RHEA:23920]
  N(6)-(1,2-dicarboxyethyl)-AMP = fumarate + AMP [RHEA:16853]

Sub-pathway: N(1)-(5-phospho-D-ribosyl)glycinamide from 5-phospho-alpha-D-ribose 1-diphosphate
Step 1 of 2: amidophosphoribosyltransferase (EC 2.4.2.14). Genes: GPECTOR_12g362 (A0A150GPY9)
  5-phospho-beta-D-ribosylamine + L-glutamate + diphosphate = 5-phospho-alpha-D-ribose 1-diphosphate + L-glutamine + H2O [RHEA:14905]

Not placed at a step:
Other members. Genes: GPECTOR_3g520 (A0A150H001)
